# Predicted complex CAMTA2-PSME3IP1
Organism: Homo sapiens
Complex Portal accession: CPX-13710

Components:
CAMTA2 (Calmodulin-binding transcription activator 2, UniProt O94983)
PSME3IP1 (PSME3-interacting protein, UniProt Q9GZU8)

hu.MAP: huMAP3_14561.1
Evidence: machine learning method evidence used in automatic assertion (ECO:0008004)